L-valine biosynthesis in Aquipseudomonas alcaligenes NBRC 14159

Class: Amino-acid biosynthesis. Proteins placed by automatic annotation (unreviewed entries).

Sub-pathway: L-valine from pyruvate
Step 1 of 4: acetolactate synthase (EC 2.2.1.6). Genes: ilvH (PA6_020_01220, U3B099), ilvI (PA6_020_01210, U3B8W9)
  2 pyruvate + H(+) = (2S)-2-acetolactate + CO2 [RHEA:25249]
Step 2 of 4: ketol-acid reductoisomerase (NADP(+)) (EC 1.1.1.86); ketol-acid reductoisomerase [NAD(P)(+)] (EC 1.1.1.383). Genes: ilvC (PA6_020_01240, U2Z6E0)
  (2R)-2,3-dihydroxy-3-methylbutanoate + NADP(+) = (2S)-2-acetolactate + NADPH + H(+) [RHEA:22068]
  (2R,3R)-2,3-dihydroxy-3-methylpentanoate + NADP(+) = (S)-2-ethyl-2-hydroxy-3-oxobutanoate + NADPH + H(+) [RHEA:13493]
Step 3 of 4: dihydroxy-acid dehydratase (EC 4.2.1.9). Genes: ilvD (PA6_008_01180, U3B4U0)
  (2R,3R)-2,3-dihydroxy-3-methylpentanoate = (S)-3-methyl-2-oxopentanoate + H2O [RHEA:27694]
  (2R)-2,3-dihydroxy-3-methylbutanoate = 3-methyl-2-oxobutanoate + H2O [RHEA:24809]
Step 4 of 4: branched-chain-amino-acid transaminase (EC 2.6.1.42). Genes: ilvE (PA6_041_00140, U2ZA30)
  L-isoleucine + 2-oxoglutarate = (S)-3-methyl-2-oxopentanoate + L-glutamate [RHEA:24801]
  L-valine + 2-oxoglutarate = 3-methyl-2-oxobutanoate + L-glutamate [RHEA:24813]
  L-leucine + 2-oxoglutarate = 4-methyl-2-oxopentanoate + L-glutamate [RHEA:18321]
